Glutathione biosynthesis in Janthinobacterium agaricidamnosum NBRC 102515 = DSM 9628

Class: Sulfur metabolism. Proteins placed by automatic annotation (unreviewed entries).

Sub-pathway: glutathione from L-cysteine and L-glutamate
Step 1 of 2: glutamate--cysteine ligase (EC 6.3.2.2). Genes: gshA (GJA_5182, W0VAD5)
  L-cysteine + L-glutamate + ATP = gamma-L-glutamyl-L-cysteine + ADP + phosphate + H(+) [RHEA:13285]
Step 2 of 2: glutathione synthase (EC 6.3.2.3). Genes: gshB (GJA_4676, W0VD26)
  gamma-L-glutamyl-L-cysteine + glycine + ATP = glutathione + ADP + phosphate + H(+) [RHEA:13557]
